Heme O biosynthesis in Hymenobacter daecheongensis DSM 21074

Class: Porphyrin-containing compound metabolism. Proteins placed by automatic annotation (unreviewed entries).

Sub-pathway: heme O from protoheme
Step 1 of 1: heme o synthase (EC 2.5.1.141). Genes: ctaB (SAMN02745146_1056, A0A1M6C788)
  heme b + (2E,6E)-farnesyl diphosphate + H2O = Fe(II)-heme o + diphosphate [RHEA:28070]
